# non-syndromic X-linked intellectual disability 103

Organism: Mus musculus
Source: Rat Genome Database disease ontology annotations
Evidence codes: ISO sequence orthology

A non-syndromic X-linked intellectual disability characterized by intellectual disability and facial feature anomalies that has material basis in hemizygous mutation in the KLHL15 gene on chromosome Xp22.11.

Genes annotated directly (1):
- Klhl15 (kelch-like 15): ISO from OMIM; ISO from ClinVar PMID:25741868

Identifier: DOID:0112020
Synonyms: INTELLECTUAL DISABILITY, X-LINKED 103; KLHL15-RELATED CONDITION; MRX103; XLID103; X-linked intellectual developmental disorder 103; X-linked mental retardation 103
Parent terms: is a non-syndromic X-linked intellectual disability; is a X-linked recessive disease
